A KEGG organism pathway
Organism: Glaciecola sp. 4H-3-7+YE-5 (Prokaryotes > Bacteria > other Gammaproteobacteria > Glaciecola)
Genes are placed on KEGG's reference pathway by orthology. The organism may not use every step.

[Reaction sequence 1]
(1) Acetyl-CoA + Oxaloacetate <=> Citrate. Citrate + CoA <=> Acetyl-CoA + H2O + Oxaloacetate (R00351, EC 2.3.3.1, 2.3.3.5). Catalysed by citrate synthase: Glaag_1777; 2-methylcitrate synthase: Glaag_2976.
(2) Citrate <=> Isocitrate. Citrate <=> cis-Aconitate + H2O (R01325, EC 4.2.1.3). Catalysed by aconitate hydratase: Glaag_3116; aconitate hydratase 2 / 2-methylisocitrate dehydratase: Glaag_0925. Then: Isocitrate <=> cis-Aconitate + H2O (R01900, EC 4.2.1.3). Catalysed by aconitate hydratase: Glaag_3116; aconitate hydratase 2 / 2-methylisocitrate dehydratase: Glaag_0925. Alternatively: Citrate <=> Isocitrate (R01324, EC 4.2.1.3). Catalysed by aconitate hydratase: Glaag_3116; aconitate hydratase 2 / 2-methylisocitrate dehydratase: Glaag_0925.
(3) Isocitrate => 2-Oxoglutarate. Isocitrate + NADP+ <=> Oxalosuccinate + NADPH + H+ (R01899, EC 1.1.1.42). Catalysed by isocitrate dehydrogenase: Glaag_1989. Then: Oxalosuccinate <=> 2-Oxoglutarate + CO2 (R00268, EC 1.1.1.42). Catalysed by isocitrate dehydrogenase: Glaag_1989. Alternatively: Isocitrate + NADP+ <=> 2-Oxoglutarate + CO2 + NADPH + H+ (R00267, EC 1.1.1.42). Catalysed by isocitrate dehydrogenase: Glaag_1989. Alternatively: Isocitrate + NAD+ <=> 2-Oxoglutarate + CO2 + NADH + H+ (R00709, EC 1.1.1.41). Catalysed by isocitrate dehydrogenase (NAD+): Glaag_1135.
(4) 2-Oxoglutarate + Enzyme N6-(lipoyl)lysine => [Dihydrolipoyllysine-residue succinyltransferase] S-succinyldihydrolipoyllysine. 2-Oxoglutarate + Thiamin diphosphate <=> 3-Carboxy-1-hydroxypropyl-ThPP + CO2 (R00621, EC 1.2.4.2). Catalysed by 2-oxoglutarate dehydrogenase E1 component: Glaag_1782. Then: 3-Carboxy-1-hydroxypropyl-ThPP + Enzyme N6-(lipoyl)lysine <=> [Dihydrolipoyllysine-residue succinyltransferase] S-succinyldihydrolipoyllysine + Thiamin diphosphate (R03316, EC 1.2.4.2). Catalysed by 2-oxoglutarate dehydrogenase E1 component: Glaag_1782. Alternatively: 2-Oxoglutarate + Enzyme N6-(lipoyl)lysine <=> [Dihydrolipoyllysine-residue succinyltransferase] S-succinyldihydrolipoyllysine + CO2 (R01700, EC 1.2.4.2). Catalysed by 2-oxoglutarate dehydrogenase E1 component: Glaag_1782.
(5) [Dihydrolipoyllysine-residue succinyltransferase] S-succinyldihydrolipoyllysine <=> Succinyl-CoA + Enzyme N6-(dihydrolipoyl)lysine. Succinyl-CoA + Enzyme N6-(dihydrolipoyl)lysine <=> CoA + [Dihydrolipoyllysine-residue succinyltransferase] S-succinyldihydrolipoyllysine (R02570, EC 2.3.1.61). Catalysed by 2-oxoglutarate dehydrogenase E2 component (dihydrolipoamide succinyltransferase): Glaag_1783.
(6) Enzyme N6-(dihydrolipoyl)lysine <=> Enzyme N6-(lipoyl)lysine. Enzyme N6-(dihydrolipoyl)lysine + NAD+ <=> Enzyme N6-(lipoyl)lysine + NADH + H+ (R07618, EC 1.8.1.4). Catalysed by dihydrolipoyl dehydrogenase: Glaag_0998.
(7) Succinyl-CoA <=> Succinate. ATP + Succinate + CoA <=> ADP + Orthophosphate + Succinyl-CoA (R00405, EC 6.2.1.5). Catalysed by succinyl-CoA synthetase alpha subunit: Glaag_1785; succinyl-CoA synthetase beta subunit: Glaag_1784.
(8) Succinate <=> Fumarate. Quinone + Succinate <=> Hydroquinone + Fumarate (R02164, EC 1.3.5.1). Catalysed by succinate dehydrogenase flavoprotein subunit: Glaag_1780; succinate dehydrogenase iron-sulfur subunit: Glaag_1781; succinate dehydrogenase cytochrome b subunit: Glaag_1778; succinate dehydrogenase membrane anchor subunit: Glaag_1779.
(9) Fumarate <=> (S)-Malate. (S)-Malate <=> Fumarate + H2O (R01082, EC 4.2.1.2). Catalysed by fumarate hydratase, class I: Glaag_2704; fumarate hydratase, class II: Glaag_2211.
(10) (S)-Malate <=> Oxaloacetate. (S)-Malate + NAD+ <=> Oxaloacetate + NADH + H+ (R00342, EC 1.1.1.37). Catalysed by malate dehydrogenase: Glaag_0615.

[Reaction sequence 2]
(1) Pyruvate + Thiamin diphosphate => 2-(alpha-Hydroxyethyl)thiamine diphosphate. Pyruvate + Thiamin diphosphate <=> 2-(alpha-Hydroxyethyl)thiamine diphosphate + CO2 (R00014, EC 1.2.4.1). Catalysed by pyruvate dehydrogenase E1 component: Glaag_1000.
(2) 2-(alpha-Hydroxyethyl)thiamine diphosphate + Enzyme N6-(lipoyl)lysine <=> [Dihydrolipoyllysine-residue acetyltransferase] S-acetyldihydrolipoyllysine + Thiamin diphosphate (R03270, EC 1.2.4.1). Catalysed by pyruvate dehydrogenase E1 component: Glaag_1000.
(3) [Dihydrolipoyllysine-residue acetyltransferase] S-acetyldihydrolipoyllysine <=> Acetyl-CoA + Enzyme N6-(dihydrolipoyl)lysine. Acetyl-CoA + Enzyme N6-(dihydrolipoyl)lysine <=> CoA + [Dihydrolipoyllysine-residue acetyltransferase] S-acetyldihydrolipoyllysine (R02569, EC 2.3.1.12). Catalysed by pyruvate dehydrogenase E2 component (dihydrolipoyllysine-residue acetyltransferase): Glaag_0999.
* Alternative to steps 1-3: Pyruvate => Acetyl-CoA. Pyruvate + CoA + NAD+ <=> Acetyl-CoA + CO2 + NADH + H+ (R00209, EC 1.2.1.104). Catalysed by pyruvate dehydrogenase E1 component: Glaag_1000; dihydrolipoyl dehydrogenase: Glaag_0998; pyruvate dehydrogenase E2 component (dihydrolipoyllysine-residue acetyltransferase): Glaag_0999.
(4) Enzyme N6-(dihydrolipoyl)lysine <=> Enzyme N6-(lipoyl)lysine. Reaction R07618 (Glaag_0998), as in step 6 of reaction sequence 1.

[Further reactions]
* Oxaloacetate => Phosphoenolpyruvate. ATP + Oxaloacetate <=> ADP + Phosphoenolpyruvate + CO2 (R00341, EC 4.1.1.49). Catalysed by phosphoenolpyruvate carboxykinase (ATP): Glaag_2402.

[Compounds on the reference map, across all species]
Pyruvate; Acetyl-CoA; 2-Oxoglutarate; Oxaloacetate; Succinate; Thiamin diphosphate; Phosphoenolpyruvate; Succinyl-CoA; Fumarate; (S)-Malate; Citrate; Isocitrate; cis-Aconitate; 2-(alpha-Hydroxyethyl)thiamine diphosphate; Oxalosuccinate; 3-Carboxy-1-hydroxypropyl-ThPP; Enzyme N6-(lipoyl)lysine; Enzyme N6-(dihydrolipoyl)lysine; [Dihydrolipoyllysine-residue succinyltransferase] S-succinyldihydrolipoyllysine; [Dihydrolipoyllysine-residue acetyltransferase] S-acetyldihydrolipoyllysine

This pathway is Citrate cycle (TCA cycle) - Glaciecola sp. 4H-3-7+YE-5.
KEGG pathway gag00020
Class: Metabolism > Carbohydrate metabolism

The citrate cycle (TCA cycle, Krebs cycle) is an important aerobic pathway for the final steps of the oxidation of carbohydrates and fatty acids. The cycle starts with acetyl-CoA, the activated form of acetate, derived from glycolysis and pyruvate oxidation for carbohydrates and from beta oxidation of fatty acids. The two-carbon acetyl group in acetyl-CoA is transferred to the four-carbon compound of oxaloacetate to form the six-carbon compound of citrate. In a series of reactions two carbons in citrate are oxidized to CO2 and the reaction pathway supplies NADH for use in the oxidative phosphorylation and other metabolic processes. The pathway also supplies important precursor metabolites including 2-oxoglutarate. At the end of the cycle the remaining four-carbon part is transformed back to oxaloacetate. According to the genome sequence data, many organisms seem to lack genes for the full cycle, but contain genes for specific segments.

[Modules complete in this genome]
* Citrate cycle, first carbon oxidation, oxaloacetate => 2-oxoglutarate (M00010)
* Citrate cycle, second carbon oxidation, 2-oxoglutarate => oxaloacetate (M00011)
* Gluconeogenesis, oxaloacetate => fructose-6P (M00003)
* Citrate cycle (TCA cycle, Krebs cycle) (M00009)
* Pyruvate oxidation, pyruvate => acetyl-CoA (M00307)
* Methylcitrate cycle (M00982)

[Related pathways]
* Glycolysis / Gluconeogenesis; Ascorbate and aldarate metabolism; Fatty acid biosynthesis; Fatty acid degradation; Oxidative phosphorylation; Arginine biosynthesis; Alanine, aspartate and glutamate metabolism; Valine, leucine and isoleucine degradation; Tyrosine metabolism; D-Amino acid metabolism; Glyoxylate and dicarboxylate metabolism
